Cytoskeleton organisation > microfilament network > actin polymerisation > Arp2/3 actin polymerization initiation complex > component ArpC3
Brassica oleracea, MapMan bin assignment (PLAZA 5.0)

Identifier: 20.2.2.1.5
Parent bin: Cytoskeleton organisation > microfilament network > actin polymerisation > Arp2/3 actin polymerization initiation complex

Genes assigned to this bin (1):
- BolC9t55091H
